Target: Dusp29
Organism: Mus musculus (translated from human by orthology)
Evidence: text mining, prediction, high-throughput screens or automatic expansion of pathway diagrams; not curated as such by hand
Identifier: Q8BK84
Protein name: Dual specificity phosphatase 29

Text-mined or predicted regulation:
- Transcription factors without a cited paper, each regulates transcription of Dusp29: E2f1, Egr1, Stat1 [PAZAR, DoRothEA confidence D]; Ep300 [ENCODE-distal]; Znf263 [JASPAR, PAZAR, DoRothEA confidence C]